3-deoxy-D-manno-octulosonate biosynthesis in Rubripirellula obstinata

Class: Carbohydrate biosynthesis. Proteins placed by automatic annotation (unreviewed entries).

Sub-pathway: 3-deoxy-D-manno-octulosonate from D-ribulose 5-phosphate
Step 2 of 3: 3-deoxy-8-phosphooctulonate synthase (EC 2.5.1.55). Genes: kdsA (LF1_12010, A0A5B1CG11)
  D-arabinose 5-phosphate + phosphoenolpyruvate + H2O = 3-deoxy-alpha-D-manno-2-octulosonate-8-phosphate + phosphate [RHEA:14053]
